# Cytoskeleton organisation > actin and tubulin folding > CCT chaperonin folding complex > subunit beta (CCT2)

Organism: Petunia axillaris
Source: MapMan bin assignment (PLAZA 5.0)

Genes assigned to this bin (1):
- Peaxi162Scf00892g00123

Identifier: 20.3.1.2
Parent bin: Cytoskeleton organisation > actin and tubulin folding > CCT chaperonin folding complex
